Target: Akap8l
Organism: Mus musculus (translated from human by orthology)
Identifier: Q5RL57

Regulation collected from pathway and interaction resources:
- Map3k3 (Mitogen-activated protein kinase kinase kinase 3) acts on Akap8l [PhosphoPoint, SPIKE; PMID 14743216, 17145710]
- Prkaca (cAMP-dependent protein kinase catalytic subunit alpha) acts on Akap8l [HPRD, PhosphoPoint; PMID 12950172]
- Creb1 (Cyclic AMP-responsive element-binding protein 1) induces transcription of Akap8l [TFactS; PMID 14973073]
- Foxp3 (Forkhead box protein P3) regulates transcription of Akap8l [HTRIdb; PMID 20554955]
- Binding partners, no direction known: Emd [HPRD, SPIKE; PMID 11034899, 16189514]; Lbr [HPRD, SPIKE; PMID 11034899, 16189514]; Snrpc [HINT, HuRI, IntAct; PMID 35271311, 32296183]; Tmpo [BioGRID, HPRD, SPIKE; PMID 11034899, 12538639, 12950172, 16713569]; Tmpo [BioGRID, HPRD, SPIKE; PMID 11034899, 12538639, 12950172, 16713569]